# Cell cycle organisation > organellar DNA replication > single-stranded DNA (ssDNA) maintenance

Organism: Zea mays
Source: MapMan bin assignment (PLAZA 5.0)

Cell cycle organisation > organellar DNA replication > single-stranded DNA (ssDNA) maintenance > ssDNA-binding protein (SSB) (2):
- LOC100274237 (uncharacterized LOC100274237)
- LOC100285474 (single-stranded DNA-binding protein)

Cell cycle organisation > organellar DNA replication > single-stranded DNA (ssDNA) maintenance > ssDNA-binding protein (OSB) (4):
- LOC100282454 (uncharacterized LOC100282454)
- LOC100276246 (uncharacterized LOC100276246)
- LOC100278261 (Protein OSB2 chloroplastic)
- LOC100283943 (single-strand binding protein)

Identifier: 13.5.5
Parent bin: Cell cycle organisation > organellar DNA replication
Child terms with annotated genes: Cell cycle organisation > organellar DNA replication > single-stranded DNA (ssDNA) maintenance > ssDNA-binding protein (SSB) (2); Cell cycle organisation > organellar DNA replication > single-stranded DNA (ssDNA) maintenance > ssDNA-binding protein (OSB) (4)
